One subsystem of EMBL GEMs Imtechella halotolerans K1, a genome-scale metabolic model of Imtechella halotolerans K1: 5 reactions and 4 genes.
The model file names no subsystems; reactions are grouped by the subsystem or pathway that their identifiers have in BiGG, VMH, KEGG or MetaCyc, so a group may be only a fragment of its pathway.

1. 4 Hydroxyphenylpyruvateoxygen oxidoreductase, EC 1.13.11.27
   3-(4-Hydroxyphenyl)pyruvate + O2 → CO2 + Homogentisate  (cytosol)
   Genes: WP_008236696.1

2. Homogentisateoxygen 1 2 oxidoreductase  decyclizing, EC 1.13.11.5
   O2 + Homogentisate → H+ + 4 Maleylacetoacetate  (cytosol)
   Genes: WP_008236695.1

3. Maleylacetoacetate isomerase, EC 5.2.1.2
   4 Maleylacetoacetate → 4 Fumarylacetoacetate  (cytosol)

4. Fumarylacetoacetase, EC 3.7.1.2
   H2O + 4 Fumarylacetoacetate → Acetoacetate + Fumarate + H+  (cytosol)
   Genes: WP_008240749.1

5. 2-hydroxyhepta-2,4-diene-1,7-dioate isomerase
   2-Hydroxyhepta-2-4-dienedioate ⇌ 2-Oxohept-3-ene-1,7-dioate  (cytosol)
   Genes: WP_008239768.1

Genes: WP_008236696.1, WP_008240749.1, WP_008236695.1, WP_008239768.1

Subsystem: Tyrosine metabolism